# 676747458 targets

Organism: Sisymbrium irio
Source: PlantRegMap
Method: promoter motif matches that lie in conserved elements or pass the FunTFBS conservation filter

Targets with a functional binding site (FunTFBS) (25):
676708022 676710014 676724250 676725878 676726652 676733248 676734356 676747212 676748306 676753390 676755736 676758450 676758452 676758752 676764884 676770594 676771528 676771774 676776482 676777468 676777546 676777694 676781042 676785422 676785678

Targets with a motif in a conserved element (86):
676777536, 676785130, 676714760, 676753242, 676752738, 676725262, 676727530, 676757420, 676735734, 676776908, 676755382, 676718428, 676715706, 676727562, 676753840, 676728714, 676742166, 676744268, 676744116, 676791226, 676757952, 676713234, 676789956, 676773492, 676737392,
676766190, 676737370, 676734786, 676738010, 676752150, 676743786, 676764874, 676733544, 676789162, 676759572, 676778902, 676754366, 676784494, 676749694, 676737590, 676782024, 676721782, 676715578, 676723616, 676741336, 676724654, 676749114, 676789458, 676754408, 676749292,
676753502, 676742180, 676790858, 676760926, 676722612, 676754410, 676736156, 676729214, 676713236, 676726032, 676721036, 676732522, 676715014, 676723390, 676753868, 676775994, 676788960, 676727532, 676718276, 676755814, 676745994, 676752032, 676722166, 676766192, 676773788,
676793132, 676725536, 676721546, 676750120, 676752826, 676750118, 676748072, 676729500, 676736788, 676786240, 676713232
